L-valine degradation in Mycobacterium ulcerans Agy99

Class: Amino-acid degradation. Proteins placed by automatic annotation (unreviewed entries).

Member: 3-hydroxyisobutyrate dehydrogenase (EC 1.1.1.31). Genes: mmsB (MUL_0835, A0PMA4)
  3-hydroxy-2-methylpropanoate + NAD(+) = 2-methyl-3-oxopropanoate + NADH + H(+) [RHEA:17681]
